Organism: Planktothrix serta PCC 8927. Proteins placed by automatic annotation (unreviewed entries).

Sub-pathway: CO(2) and NH(3) from urea (urease route)
Step 1 of 1: urease (EC 3.5.1.5). Genes: ureB (PL8927_630005, A0A7Z9BTZ4), ureC (PL8927_630002, A0A7Z9E0D0), ureA (PL8927_750167, A0A7Z9E4G4)
  urea + 2 H2O + H(+) = hydrogencarbonate + 2 NH4(+) [RHEA:20557]

Pathway: urea degradation (nitrogen metabolism) in Planktothrix serta PCC 8927.
